Pyrimidine salvage in Xiamenia xianingshaonis zg-886

Genome GCF_017945865.1 (Actinomycetota); 3 of 11 orthologous groups present.

- SsnA, Cytosine deaminase (COG0402; EC 3.5.4.1): J7S26_RS02000 (WP_166337995.1, 435 aa), J7S26_RS08080 (WP_165060597.1, 451 aa)
  cytosine + H2O + H(+) = uracil + NH4(+)
- PyrR, Uracil phosphoribosyltransferase (COG2065; EC 2.4.2.9): J7S26_RS04000 (WP_165057705.1, 195 aa)
  UMP + diphosphate = 5-phospho-alpha-D-ribose 1-diphosphate + uracil
- URH1, Pyrimidine-specific ribonucleoside hydrolase (COG1957; EC 3.2.2.8): J7S26_RS04895 (WP_166340391.1, 290 aa)
  a pyrimidine ribonucleoside + H2O = a pyrimidine nucleobase + D-ribose
Not found in this genome: Cdd (COG0295), Upp (COG0035), Udk (COG0572), DeoA (COG0213), NrdB (COG0208), NrdA (COG0209), Tdk (COG1435), Udp (COG2820)
